NAD(+) biosynthesis in Serratia ficaria

Class: Cofactor biosynthesis. Proteins placed by automatic annotation (unreviewed entries).

Sub-pathway: iminoaspartate from L-aspartate (dehydrogenase route)
Step 1 of 1: aspartate dehydrogenase (EC 1.4.1.21). Genes: nadX (SAMEA4384070_04073, A0A240CCD4)
  L-aspartate + NADP(+) + H2O = oxaloacetate + NH4(+) + NADPH + H(+) [RHEA:11784]
  L-aspartate + NAD(+) + H2O = oxaloacetate + NH4(+) + NADH + H(+) [RHEA:11788]

Sub-pathway: iminoaspartate from L-aspartate (oxidase route)
Step 1 of 1: L-aspartate oxidase (EC 1.4.3.16). Genes: nadB (SAMEA4384070_03789, A0A240C9J7)
  L-aspartate + O2 = iminosuccinate + H2O2 [RHEA:25876]

Sub-pathway: nicotinate D-ribonucleotide from nicotinate
Step 1 of 1: nicotinate phosphoribosyltransferase (EC 6.3.4.21). Genes: pncB (SAMEA4384070_01771, A0A240BRQ4)
  5-phospho-alpha-D-ribose 1-diphosphate + nicotinate + ATP + H2O = nicotinate beta-D-ribonucleotide + ADP + phosphate + diphosphate [RHEA:36163]

Sub-pathway: quinolinate from iminoaspartate
Step 1 of 1: quinolinate synthase (EC 2.5.1.72). Genes: nadA (SAMEA4384070_01340, A0A240BNF0)
  iminosuccinate + dihydroxyacetone phosphate = quinolinate + phosphate + 2 H2O + H(+) [RHEA:25888]

Sub-pathway: nicotinate D-ribonucleotide from quinolinate
Step 1 of 1: nicotinate-nucleotide diphosphorylase (carboxylating) (EC 2.4.2.19). Genes: nadC (SAMEA4384070_00803, A0A240AYT5)
  nicotinate beta-D-ribonucleotide + CO2 + diphosphate = quinolinate + 5-phospho-alpha-D-ribose 1-diphosphate + 2 H(+) [RHEA:12733]

Sub-pathway: deamido-NAD(+) from nicotinate D-ribonucleotide
Step 1 of 1: nicotinate-nucleotide adenylyltransferase (EC 2.7.7.18). Genes: nadD (SAMEA4384070_01253, A0A240BIE3)
  nicotinate beta-D-ribonucleotide + ATP + H(+) = deamido-NAD(+) + diphosphate [RHEA:22860]

Sub-pathway: NAD(+) from deamido-NAD(+) (L-Gln route)
Step 1 of 1: NAD(+) synthase (glutamine-hydrolyzing) (EC 6.3.5.1). Genes: nadE (SAMEA4384070_03760, A0A240C7W8)
  deamido-NAD(+) + L-glutamine + ATP + H2O = L-glutamate + AMP + diphosphate + NAD(+) + H(+) [RHEA:24384]
